Pathway: Biosynthesis of various plant secondary metabolites - Stenotrophomonas sp. KCTC 12332
KEGG pathway stek00999
Organism: Stenotrophomonas sp. KCTC 12332 (Prokaryotes > Bacteria > other Gammaproteobacteria > Stenotrophomonas)
Genes are placed on KEGG's reference pathway by orthology. The organism may not use every step.
Class: Metabolism > Biosynthesis of other secondary metabolites

Reactions
- L-Methionine => S-Adenosyl-L-methionine. Orthophosphate + Diphosphate + S-Adenosyl-L-methionine <=> ATP + L-Methionine + H2O (R00177, EC 2.5.1.6). Catalysed by S-adenosylmethionine synthetase: AXG53_14160.
- cis-beta-D-Glucosyl-2-hydroxycinnamate => cis-2-Hydroxycinnamate. cis-beta-D-Glucosyl-2-hydroxycinnamate + H2O <=> cis-2-Hydroxycinnamate + D-Glucose (R04998, EC 3.2.1.21). Catalysed by beta-glucosidase: AXG53_00470, AXG53_00495, AXG53_02295, AXG53_16305.
- 3-Dehydroshikimate => 3,5-Dehydroshikimate. 3-Dehydroshikimate + NADP+ <=> 3,5-Dehydroshikimate + NADPH + H+ (R12885, EC 1.1.1.25). Catalysed by shikimate dehydrogenase: AXG53_16920.
